A KEGG organism pathway
Organism: Staphylococcus hsinchuensis (Prokaryotes > Bacteria > Bacilli > Staphylococcus)
Genes are placed on KEGG's reference pathway by orthology. The organism may not use every step.
Only part of this genome's gene assignments is listed here.

Reaction sequence 1 (genes listed for only part of it)
Step 1: L-Aspartate => 4-Phospho-L-aspartate. Reaction R00480.
Step 2: 4-Phospho-L-aspartate => L-Aspartate 4-semialdehyde. Reaction R02291.
Step 3: L-Aspartate 4-semialdehyde => (2S,4S)-4-Hydroxy-2,3,4,5-tetrahydrodipicolinate. L-Aspartate 4-semialdehyde + Pyruvate <=> (2S,4S)-4-Hydroxy-2,3,4,5-tetrahydrodipicolinate + H2O (R10147, EC 4.3.3.7). Catalysed by 4-hydroxy-tetrahydrodipicolinate synthase: dapA (QQM35_08180).
Step 4: (2S,4S)-4-Hydroxy-2,3,4,5-tetrahydrodipicolinate => 2,3,4,5-Tetrahydrodipicolinate. 2,3,4,5-Tetrahydrodipicolinate + NAD+ + H2O <=> (2S,4S)-4-Hydroxy-2,3,4,5-tetrahydrodipicolinate + NADH + H+ (R04198, EC 1.17.1.8). Catalysed by 4-hydroxy-tetrahydrodipicolinate reductase: dapB (QQM35_08185). Alternatively: 2,3,4,5-Tetrahydrodipicolinate + NADP+ + H2O <=> (2S,4S)-4-Hydroxy-2,3,4,5-tetrahydrodipicolinate + NADPH + H+ (R04199, EC 1.17.1.8). Catalysed by 4-hydroxy-tetrahydrodipicolinate reductase: dapB.
Step 5: 2,3,4,5-Tetrahydrodipicolinate => L-2-Amino-6-oxoheptanedioate. L-2-Amino-6-oxoheptanedioate <=> 2,3,4,5-Tetrahydrodipicolinate + H2O (R04336). Non-enzymatic.
Step 6: L-2-Amino-6-oxoheptanedioate <=> meso-2,6-Diaminoheptanedioate. Reaction R02755.
Step 7: meso-2,6-Diaminoheptanedioate => L-Lysine. meso-2,6-Diaminoheptanedioate <=> L-Lysine + CO2 (R00451, EC 4.1.1.20). Catalysed by diaminopimelate decarboxylase: lysA (QQM35_08205).

Further reactions
* 2,3,4,5-Tetrahydrodipicolinate => N-Acetyl-L-2-amino-6-oxopimelate. 2,3,4,5-Tetrahydrodipicolinate + Acetyl-CoA + H2O <=> N-Acetyl-L-2-amino-6-oxopimelate + CoA (R04364, EC 2.3.1.89). Catalysed by tetrahydrodipicolinate N-acetyltransferase: dapD (QQM35_08190).
* N-Succinyl-LL-2,6-diaminoheptanedioate => LL-2,6-Diaminoheptanedioate. N-Succinyl-LL-2,6-diaminoheptanedioate + H2O <=> Succinate + LL-2,6-Diaminoheptanedioate (R02734, EC 3.5.1.18). Catalysed by succinyl-diaminopimelate desuccinylase: QQM35_02210.
* UDP-N-acetylmuramoyl-L-alanyl-gamma-D-glutamyl-meso-2,6-diaminopimelate => UDP-N-acetylmuramoyl-L-alanyl-D-glutamyl-6-carboxy-L-lysyl-D-alanyl-D-alanine. ATP + UDP-N-acetylmuramoyl-L-alanyl-gamma-D-glutamyl-meso-2,6-diaminopimelate + D-Alanyl-D-alanine <=> ADP + Orthophosphate + UDP-N-acetylmuramoyl-L-alanyl-D-glutamyl-6-carboxy-L-lysyl-D-alanyl-D-alanine (R04617, EC 6.3.2.10). Catalysed by UDP-N-acetylmuramoyl-tripeptide--D-alanyl-D-alanine ligase: murF (QQM35_00095).

Name of this pathway: Lysine biosynthesis - Staphylococcus hsinchuensis
KEGG pathway shsi00300
Class: Metabolism > Amino acid metabolism
